One subsystem of KBase model GCF_001708485.1, a genome-scale metabolic model of Pseudomonas lurida: 6 reactions and 5 genes.
The model file names no subsystems; reactions are grouped by the subsystem or pathway that their identifiers have in BiGG, VMH, KEGG or MetaCyc, so a group may be only a fragment of its pathway.

reaction | equation | compartment | EC | gene rule | PMID
L-Arabinono-1,4-lactone lactonohydrolase | H2O + L-Arabinono-1,4-lactone => H+ + L-Arabinonate | cytosol | 3.1.1.15 | A7318_RS10060 | -
L-Arabinonate hydro-lyase | L-Arabinonate => H2O + 2-Dehydro-3-deoxy-L-pentonate | cytosol | 4.2.1.25 | A7318_RS10040 | -
galactarate hydro-lyase (5-dehydro-4-deoxy-D-glucarate-forming) | D-Mucic acid => H2O + 5-Dehydro-4-deoxy-D-glucarate | cytosol | 4.2.1.42 | A7318_RS03650 | -
5-Dehydro-4-deoxy-D-glucarate hydro-lyase (decarboxylating) | H+ + 5-Dehydro-4-deoxy-D-glucarate => H2O + CO2 + 2,5-Dioxopentanoate | cytosol | 4.2.1.41 | A7318_RS03635 | -
D-glucarate hydro-lyase | D-Glucarate => H2O + 2-Dehydro-3-deoxy-D-glucarate | cytosol | 4.2.1.40 | A7318_RS18050 | -
D-Glucarate hydro-lyase | D-Glucarate => H2O + 5-Dehydro-4-deoxy-D-glucarate | cytosol | 4.2.1.40 | A7318_RS18050 | -

Genes: A7318_RS10060, A7318_RS03650, A7318_RS03635, A7318_RS10040, A7318_RS18050

Subsystem: Ascorbate and aldarate metabolism